Succinyl-CoA degradation in Aspergillus chevalieri

Class: Ketone metabolism. Proteins placed by automatic annotation (unreviewed entries).

Sub-pathway: acetoacetyl-CoA from succinyl-CoA
Step 1 of 1: 3-oxoacid CoA-transferase (EC 2.8.3.5). Genes: ACHE_10422A (A0A7R7VDZ9), ACHE_11586S (A0A7R7ZK41), ACHE_40286S (A0A7R7ZNW6)
  a 3-oxo acid + succinyl-CoA = a 3-oxoacyl-CoA + succinate [RHEA:24564]
